Betaine biosynthesis via choline pathway in Rhizobium vallis

Class: Amine and polyamine biosynthesis. Proteins placed by automatic annotation (unreviewed entries).

Sub-pathway: betaine from betaine aldehyde
Step 1 of 1: betaine-aldehyde dehydrogenase (EC 1.2.1.8). Genes: betB (EFQ99_08225, A0A3S0Y7K8)
  betaine aldehyde + NAD(+) + H2O = glycine betaine + NADH + 2 H(+) [RHEA:15305]
Step 1 of 1: betaine-aldehyde dehydrogenase (EC 1.2.1.8); choline dehydrogenase (EC 1.1.99.1). Genes: betA (EFQ99_08220, A0A432PQM3)
  betaine aldehyde + NAD(+) + H2O = glycine betaine + NADH + 2 H(+) [RHEA:15305]
  choline + A = betaine aldehyde + AH2 [RHEA:17433]

Not placed at a step:
Other members. Genes: betI (EFQ99_08230, A0A3S0RBN2)
